A KEGG organism pathway
Organism: Treponema succinifaciens (Prokaryotes > Bacteria > Spirochaetota > Treponema)
Derived from the reference map by orthology, which does not show that the pathway is active here.

## Reactions
- Daidzin => Daidzein. Daidzin + H2O <=> Daidzein + beta-D-Glucose (R13051, EC 3.2.1.21). Catalysed by beta-glucosidase: Tresu_0402.
- Genistin => Genistein. Genistin + H2O <=> Genistein + beta-D-Glucose (R13052, EC 3.2.1.21). Catalysed by beta-glucosidase: Tresu_0402.
- Isoquercitrin => Quercetin. Isoquercitrin + H2O <=> Quercetin + beta-D-Glucose (R13065, EC 3.2.1.21). Catalysed by beta-glucosidase: Tresu_0402.
- Naringenin 7-O-beta-D-glucoside => Naringenin. Naringenin 7-O-beta-D-glucoside + H2O <=> Naringenin + beta-D-Glucose (R13081, EC 3.2.1.21). Catalysed by beta-glucosidase: Tresu_0402.

Name of this pathway: Degradation of flavonoids - Treponema succinifaciens
KEGG pathway tsu00946
Class: Metabolism > Biosynthesis of other secondary metabolites

Flavonoids are polyphenolic compounds with the C6-C3-C6 skeleton structure. Natural flavonoids, including their O-glycoside and C-glycoside forms, are synthesized as plant secondary metabolites and thus ubiquitously found in foods of plant origin. Because of the potential health benefits of dietary flavonoids, there has been much interest in characterizing the involvement of gut microbiome and identifying key metabolites and their interactions. For example, equol metabolized from soy products is known to have estrogenic activity.
